Organism: Bathymodiolus thermophilus thioautotrophic gill symbiont. Proteins placed by automatic annotation (unreviewed entries).

Sub-pathway: L-glutamate 5-semialdehyde from L-glutamate
Step 1 of 2: glutamate 5-kinase (EC 2.7.2.11). Genes: proB (THERMOS_2178, A0A1J5TYH0)
  L-glutamate + ATP = L-glutamyl 5-phosphate + ADP [RHEA:14877]
Step 2 of 2: glutamate-5-semialdehyde dehydrogenase (EC 1.2.1.41). Genes: proA (THERMOS_1210, A0A8H9CGT5)
  L-glutamate 5-semialdehyde + phosphate + NADP(+) = L-glutamyl 5-phosphate + NADPH + H(+) [RHEA:19541]

Sub-pathway: L-proline from L-glutamate 5-semialdehyde
Step 1 of 1: pyrroline-5-carboxylate reductase (EC 1.5.1.2). Genes: proC (THERMOS_635, A0A8H8XB00)
  L-proline + NADP(+) = (S)-1-pyrroline-5-carboxylate + NADPH + 2 H(+) [RHEA:14109]
  L-proline + NAD(+) = (S)-1-pyrroline-5-carboxylate + NADH + 2 H(+) [RHEA:14105]

Pathway: L-proline biosynthesis (amino-acid biosynthesis) in Bathymodiolus thermophilus thioautotrophic gill symbiont.
